S-adenosyl-L-methionine biosynthesis in Macaca nemestrina

Class: Amino-acid biosynthesis. Proteins placed by automatic annotation (unreviewed entries).

Sub-pathway: S-adenosyl-L-methionine from L-methionine
Step 1 of 1: methionine adenosyltransferase (EC 2.5.1.6). Genes: ENSMNEG00000035731.1 (A0A2K6CL50), ENSMNEG00000042382.1 (A0A2K6DSH4), ENSMNEG00000042654.1 (A0A2K6DTZ7)
  L-methionine + ATP + H2O = S-adenosyl-L-methionine + phosphate + diphosphate [RHEA:21080]

Not placed at a step:
Other members. Genes: ENSMNEG00000031639.1 (A0A2K6BUG7), ENSMNEG00000037635.1 (A0A2K6CXN7)
